A KEGG organism pathway
Organism: Sulfurospirillum sp. 1612 (Prokaryotes > Bacteria > Campylobacterota > Sulfurospirillum)
Projected from a reference pathway through KEGG orthologs, so not all of it need apply to this organism.
Only part of this genome's gene assignments is listed here.

Reactions
2-Phosphoglycolate => Glycolate. 2-Phosphoglycolate + H2O <=> Glycolate + Orthophosphate (R01334, EC 3.1.3.18). Catalysed by phosphoglycolate phosphatase: SFB89_08460.
Glyoxylate + L-Glutamate => 2-Oxoglutarate + Glycine. Glycine + 2-Oxoglutarate <=> Glyoxylate + L-Glutamate (R00372, EC 2.6.1.-). Catalysed by 2-aminoadipate transaminase: SFB89_10145.
Glyoxylate => Glycine. L-Alanine + Glyoxylate <=> Pyruvate + Glycine (R00369, EC 2.6.1.-). Catalysed by 2-aminoadipate transaminase: SFB89_10145.
Glycine => Ammonia. Glycine + Tetrahydrofolate + NAD+ <=> 5,10-Methylenetetrahydrofolate + Ammonia + CO2 + NADH + H+ (R01221, EC 1.4.1.27). Catalysed by glycine cleavage system P protein (glycine dehydrogenase) subunit 1: gcvPA (SFB89_09125); dihydrolipoyl dehydrogenase: lpdA (SFB89_09105); glycine cleavage system T protein (aminomethyltransferase): gcvT (SFB89_09135); glycine cleavage system H protein: gcvH (SFB89_09130).
Citrate <=> cis-Aconitate. Citrate <=> cis-Aconitate + H2O (R01325, EC 4.2.1.3). Catalysed by aconitate hydratase 2 / 2-methylisocitrate dehydratase: acnB (SFB89_06860).
cis-Aconitate <=> Isocitrate. Isocitrate <=> cis-Aconitate + H2O (R01900, EC 4.2.1.3). Catalysed by aconitate hydratase 2 / 2-methylisocitrate dehydratase: acnB.
Formate <=> CO2. Formate + NAD+ <=> H+ + CO2 + NADH (R00519, EC 1.17.1.9). Catalysed by formate dehydrogenase iron-sulfur subunit: fdh3B (SFB89_11140).
L-Glutamate => L-Glutamine. ATP + L-Glutamate + Ammonia <=> ADP + Orthophosphate + L-Glutamine (R00253, EC 6.3.1.2). Catalysed by glutamine synthetase: glnA (SFB89_08715).
Acetate => Acetyl-CoA. ATP + Acetate + CoA <=> AMP + Diphosphate + Acetyl-CoA (R00235, EC 6.2.1.1). Catalysed by acetyl-CoA synthetase: acs (SFB89_07990).
4-Hydroxy-2-oxoglutarate <=> Pyruvate + Glyoxylate (R00470, EC 4.1.3.42). Catalysed by 2-dehydro-3-deoxyphosphogluconate aldolase / (4S)-4-hydroxy-2-oxoglutarate aldolase: eda (SFB89_07725).
N-Formylderivatives => Formate. 10-Formyltetrahydrofolate + H2O <=> Formate + Tetrahydrofolate (R00944, EC 3.5.1.10). Catalysed by formyltetrahydrofolate deformylase: purU (SFB89_06755).

This pathway is Glyoxylate and dicarboxylate metabolism - Sulfurospirillum sp. 1612.
KEGG pathway sulu00630
Class: Metabolism > Carbohydrate metabolism
